Valine, leucine and isoleucine degradation - Pendulispora rubella
KEGG pathway prue00280
Organism: Pendulispora rubella (Prokaryotes > Bacteria > Myxococcota > Pendulispora)
Genes are placed on KEGG's reference pathway by orthology. The organism may not use every step.
Class: Metabolism > Amino acid metabolism

Leucine degradation, leucine => acetoacetate + acetyl-CoA (module M00036, partly present)
1. L-Leucine <=> 4-Methyl-2-oxopentanoate. L-Leucine + 2-Oxoglutarate <=> 4-Methyl-2-oxopentanoate + L-Glutamate (R01090, EC 2.6.1.42). Catalysed by branched-chain amino acid aminotransferase: LVJ94_02050, LVJ94_18935.
2. 4-Methyl-2-oxopentanoate + Enzyme N6-(lipoyl)lysine => [Dihydrolipoyllysine-residue (2-methylpropanoyl)transferase] S-(3-methylbutanoyl)dihydrolipoyllysine. 4-Methyl-2-oxopentanoate + Thiamin diphosphate <=> 3-Methyl-1-hydroxybutyl-ThPP + CO2 (R07601, EC 1.2.4.4). Catalysed by 2-oxoisovalerate dehydrogenase E1 component subunit alpha: LVJ94_16550, LVJ94_23760; 2-oxoisovalerate dehydrogenase E1 component subunit beta: LVJ94_23755; 2-oxoisovalerate dehydrogenase E1 component: LVJ94_29250. Then: 3-Methyl-1-hydroxybutyl-ThPP + Enzyme N6-(lipoyl)lysine <=> [Dihydrolipoyllysine-residue (2-methylpropanoyl)transferase] S-(3-methylbutanoyl)dihydrolipoyllysine + Thiamin diphosphate (R07602, EC 1.2.4.4). Catalysed by 2-oxoisovalerate dehydrogenase E1 component subunit alpha: LVJ94_16550, LVJ94_23760; 2-oxoisovalerate dehydrogenase E1 component subunit beta: LVJ94_23755; 2-oxoisovalerate dehydrogenase E1 component: LVJ94_29250.
3. [Dihydrolipoyllysine-residue (2-methylpropanoyl)transferase] S-(3-methylbutanoyl)dihydrolipoyllysine => 3-Methylbutanoyl-CoA + Enzyme N6-(dihydrolipoyl)lysine. 3-Methylbutanoyl-CoA + Enzyme N6-(dihydrolipoyl)lysine <=> CoA + [Dihydrolipoyllysine-residue (2-methylpropanoyl)transferase] S-(3-methylbutanoyl)dihydrolipoyllysine (R04097, EC 2.3.1.168). Catalysed by 2-oxoisovalerate dehydrogenase E2 component (dihydrolipoyl transacylase): LVJ94_40740.
4. Enzyme N6-(dihydrolipoyl)lysine => Enzyme N6-(lipoyl)lysine. Enzyme N6-(dihydrolipoyl)lysine + NAD+ <=> Enzyme N6-(lipoyl)lysine + NADH + H+ (R07618, EC 1.8.1.4). Catalysed by dihydrolipoyl dehydrogenase: lpdA (LVJ94_23815).
5. From the product of step 3: 3-Methylbutanoyl-CoA => 3-Methylcrotonyl-CoA. 3-Methylbutanoyl-CoA + FAD <=> 3-Methylcrotonyl-CoA + FADH2 (R04095, EC 1.3.8.7). Catalysed by acyl-CoA dehydrogenase: LVJ94_04645, LVJ94_09350, LVJ94_11210, LVJ94_25520, LVJ94_34390, LVJ94_43170, LVJ94_48035.
6. 3-Methylcrotonyl-CoA => 3-Methylglutaconyl-CoA. Reaction R04138. No gene is listed for this step.
7. 3-Methylglutaconyl-CoA <=> (S)-3-Hydroxy-3-methylglutaryl-CoA. Reaction R02085. No gene is listed for this step.
8. (S)-3-Hydroxy-3-methylglutaryl-CoA => Acetoacetate. (S)-3-Hydroxy-3-methylglutaryl-CoA <=> Acetyl-CoA + Acetoacetate (R01360, EC 4.1.3.4). Catalysed by hydroxymethylglutaryl-CoA lyase: LVJ94_12635.

Propanoyl-CoA metabolism, propanoyl-CoA => succinyl-CoA (module M00741, partly present)
1. Propanoyl-CoA => (S)-Methylmalonyl-CoA. ATP + Propanoyl-CoA + HCO3- <=> ADP + Orthophosphate + (S)-Methylmalonyl-CoA (R01859, EC 6.4.1.3). Catalysed by propionyl-CoA carboxylase beta subunit: LVJ94_47005.
2. (S)-Methylmalonyl-CoA <=> (R)-Methylmalonyl-CoA. (R)-Methylmalonyl-CoA <=> (S)-Methylmalonyl-CoA (R02765, EC 5.1.99.1). Catalysed by methylmalonyl-CoA/ethylmalonyl-CoA epimerase: mce (LVJ94_11075), LVJ94_16020.
3. (R)-Methylmalonyl-CoA <=> Succinyl-CoA (R00833, EC 5.4.99.2). Catalysed by methylmalonyl-CoA mutase: LVJ94_31650, scpA (LVJ94_31655).

Further reactions
L-Leucine <=> 4-Methyl-2-oxopentanoate. L-Leucine + H2O + NAD+ <=> 4-Methyl-2-oxopentanoate + Ammonia + NADH + H+ (R01088, EC 1.4.1.9). Catalysed by leucine dehydrogenase: LVJ94_28765.
3-Methyl-2-oxobutanoic acid + Thiamin diphosphate => 2-Methyl-1-hydroxypropyl-ThPP. 3-Methyl-2-oxobutanoic acid + Thiamin diphosphate <=> 2-Methyl-1-hydroxypropyl-ThPP + CO2 (R07599, EC 1.2.4.4). Catalysed by 2-oxoisovalerate dehydrogenase E1 component subunit alpha: LVJ94_16550, LVJ94_23760; 2-oxoisovalerate dehydrogenase E1 component subunit beta: LVJ94_23755; 2-oxoisovalerate dehydrogenase E1 component: LVJ94_29250.
2-Methyl-1-hydroxypropyl-ThPP + Enzyme N6-(lipoyl)lysine <=> [Dihydrolipoyllysine-residue (2-methylpropanoyl)transferase] S-(2-methylpropanoyl)dihydrolipoyllysine + Thiamin diphosphate (R07600, EC 1.2.4.4). Catalysed by 2-oxoisovalerate dehydrogenase E1 component subunit alpha: LVJ94_16550, LVJ94_23760; 2-oxoisovalerate dehydrogenase E1 component subunit beta: LVJ94_23755; 2-oxoisovalerate dehydrogenase E1 component: LVJ94_29250.
(S)-3-Methyl-2-oxopentanoic acid + Thiamin diphosphate => 2-Methyl-1-hydroxybutyl-ThPP. (S)-3-Methyl-2-oxopentanoic acid + Thiamin diphosphate <=> 2-Methyl-1-hydroxybutyl-ThPP + CO2 (R07603, EC 1.2.4.4). Catalysed by 2-oxoisovalerate dehydrogenase E1 component subunit alpha: LVJ94_16550, LVJ94_23760; 2-oxoisovalerate dehydrogenase E1 component subunit beta: LVJ94_23755; 2-oxoisovalerate dehydrogenase E1 component: LVJ94_29250.
Enzyme N6-(lipoyl)lysine + 2-Methyl-1-hydroxybutyl-ThPP => [Dihydrolipoyllysine-residue (2-methylpropanoyl)transferase] S-(2-methylbutanoyl)dihydrolipoyllysine + Thiamin diphosphate. 2-Methyl-1-hydroxybutyl-ThPP + Enzyme N6-(lipoyl)lysine <=> [Dihydrolipoyllysine-residue (2-methylpropanoyl)transferase] S-(2-methylbutanoyl)dihydrolipoyllysine + Thiamin diphosphate (R07604, EC 1.2.4.4). Catalysed by 2-oxoisovalerate dehydrogenase E1 component subunit alpha: LVJ94_16550, LVJ94_23760; 2-oxoisovalerate dehydrogenase E1 component subunit beta: LVJ94_23755; 2-oxoisovalerate dehydrogenase E1 component: LVJ94_29250.
[Dihydrolipoyllysine-residue (2-methylpropanoyl)transferase] S-(2-methylbutanoyl)dihydrolipoyllysine => (S)-2-Methylbutanoyl-CoA + Enzyme N6-(dihydrolipoyl)lysine. (S)-2-Methylbutanoyl-CoA + Enzyme N6-(dihydrolipoyl)lysine <=> CoA + [Dihydrolipoyllysine-residue (2-methylpropanoyl)transferase] S-(2-methylbutanoyl)dihydrolipoyllysine (R03174, EC 2.3.1.168). Catalysed by 2-oxoisovalerate dehydrogenase E2 component (dihydrolipoyl transacylase): LVJ94_40740.
(S)-2-Methylbutanoyl-CoA => 2-Methylbut-2-enoyl-CoA. (S)-2-Methylbutanoyl-CoA + Acceptor <=> 2-Methylbut-2-enoyl-CoA + Reduced acceptor (R03172, EC 1.3.8.1, 1.3.8.7). Catalysed by butyryl-CoA dehydrogenase: LVJ94_08885, LVJ94_43390; acyl-CoA dehydrogenase: LVJ94_04645, LVJ94_09350, LVJ94_11210, LVJ94_25520, LVJ94_34390, LVJ94_43170, LVJ94_48035.
2-Methylbut-2-enoyl-CoA => (2S,3S)-3-Hydroxy-2-methylbutanoyl-CoA. (2S,3S)-3-Hydroxy-2-methylbutanoyl-CoA <=> 2-Methylbut-2-enoyl-CoA + H2O (R04204, EC 4.2.1.17). Catalysed by 3-hydroxyacyl-CoA dehydrogenase / enoyl-CoA hydratase / 3-hydroxybutyryl-CoA epimerase: fadJ (LVJ94_45785).
(2S,3S)-3-Hydroxy-2-methylbutanoyl-CoA <=> 2-Methylacetoacetyl-CoA. (2S,3S)-3-Hydroxy-2-methylbutanoyl-CoA + NAD+ <=> 2-Methylacetoacetyl-CoA + NADH + H+ (R04203, EC 1.1.1.35). Catalysed by 3-hydroxyacyl-CoA dehydrogenase / enoyl-CoA hydratase / 3-hydroxybutyryl-CoA epimerase: fadJ.
2-Methylacetoacetyl-CoA => Propanoyl-CoA + Acetyl-CoA. Propanoyl-CoA + Acetyl-CoA <=> CoA + 2-Methylacetoacetyl-CoA (R00927, EC 2.3.1.16). Catalysed by acetyl-CoA acyltransferase: LVJ94_10315, LVJ94_15760, LVJ94_25505, fadI (LVJ94_45780).
Acetyl-CoA <=> Acetoacetyl-CoA. 2 Acetyl-CoA <=> CoA + Acetoacetyl-CoA (R00238, EC 2.3.1.16, 2.3.1.9). Catalysed by acetyl-CoA C-acetyltransferase: LVJ94_31360, LVJ94_46470; acetyl-CoA acyltransferase: LVJ94_10315, LVJ94_15760, LVJ94_25505, fadI.
Acetyl-CoA + Acetoacetyl-CoA => (S)-3-Hydroxy-3-methylglutaryl-CoA. (S)-3-Hydroxy-3-methylglutaryl-CoA + CoA <=> Acetyl-CoA + H2O + Acetoacetyl-CoA (R01978, EC 2.3.3.10). Catalysed by hydroxymethylglutaryl-CoA synthase: LVJ94_20005, LVJ94_29345.
[Dihydrolipoyllysine-residue (2-methylpropanoyl)transferase] S-(2-methylpropanoyl)dihydrolipoyllysine => 2-Methylpropanoyl-CoA + Enzyme N6-(dihydrolipoyl)lysine. 2-Methylpropanoyl-CoA + Enzyme N6-(dihydrolipoyl)lysine <=> CoA + [Dihydrolipoyllysine-residue (2-methylpropanoyl)transferase] S-(2-methylpropanoyl)dihydrolipoyllysine (R02662, EC 2.3.1.168). Catalysed by 2-oxoisovalerate dehydrogenase E2 component (dihydrolipoyl transacylase): LVJ94_40740.
2-Methylpropanoyl-CoA => 2-Methylprop-2-enoyl-CoA. 2-Methylpropanoyl-CoA + Acceptor <=> 2-Methylprop-2-enoyl-CoA + Reduced acceptor (R02661, EC 1.3.8.1, 1.3.8.7). Catalysed by butyryl-CoA dehydrogenase: LVJ94_08885, LVJ94_43390; acyl-CoA dehydrogenase: LVJ94_04645, LVJ94_09350, LVJ94_11210, LVJ94_25520, LVJ94_34390, LVJ94_43170, LVJ94_48035.
2-Methylprop-2-enoyl-CoA => (S)-3-Hydroxyisobutyryl-CoA. 2-Methylprop-2-enoyl-CoA + H2O <=> (S)-3-Hydroxyisobutyryl-CoA (R04224, EC 4.2.1.17). Catalysed by 3-hydroxyacyl-CoA dehydrogenase / enoyl-CoA hydratase / 3-hydroxybutyryl-CoA epimerase: fadJ.
(S)-3-Hydroxyisobutyrate <=> (S)-Methylmalonate semialdehyde. (S)-3-Hydroxyisobutyrate + NAD+ <=> (S)-Methylmalonate semialdehyde + NADH + H+ (R05066, EC 1.1.1.31). Catalysed by 3-hydroxyisobutyrate dehydrogenase: LVJ94_12610, LVJ94_19440, LVJ94_40260.
(S)-Methylmalonate semialdehyde => Methylmalonate. (S)-Methylmalonate semialdehyde + NAD+ + H2O <=> Methylmalonate + NADH + H+ (R03869, EC 1.2.1.3). Catalysed by aldehyde dehydrogenase (NAD+): LVJ94_15640.
Methylmalonate => (R)-Methylmalonyl-CoA. Methylmalonate + CoA + ATP <=> (R)-Methylmalonyl-CoA + AMP + Diphosphate (R03383, EC 6.2.1.-). Catalysed by malonyl-CoA/methylmalonyl-CoA synthetase: LVJ94_13190.
3-Methylcrotonyl-CoA <=> 3-Hydroxyisovaleryl-CoA. 3-Hydroxyisovaleryl-CoA <=> 3-Methylcrotonyl-CoA + H2O (R04137, EC 4.2.1.17). Catalysed by 3-hydroxyacyl-CoA dehydrogenase / enoyl-CoA hydratase / 3-hydroxybutyryl-CoA epimerase: fadJ.
Acetoacetate => Acetoacetyl-CoA. ATP + Acetoacetate + CoA <=> AMP + Diphosphate + Acetoacetyl-CoA (R01357, EC 6.2.1.16). Catalysed by acetoacetyl-CoA synthetase: LVJ94_33770, LVJ94_43990.
L-Valine <=> 3-Methyl-2-oxobutanoic acid. L-Valine + 2-Oxoglutarate <=> 3-Methyl-2-oxobutanoic acid + L-Glutamate (R01214, EC 2.6.1.42). Catalysed by branched-chain amino acid aminotransferase: LVJ94_02050, LVJ94_18935.
L-Valine <=> 3-Methyl-2-oxobutanoic acid. L-Valine + H2O + NAD+ <=> 3-Methyl-2-oxobutanoic acid + Ammonia + NADH + H+ (R01434, EC 1.4.1.9). Catalysed by leucine dehydrogenase: LVJ94_28765.
2-Methyl-3-oxopropanoate => Propanoyl-CoA. 2-Methyl-3-oxopropanoate + CoA + NAD+ <=> Propanoyl-CoA + CO2 + NADH + H+ (R00922, EC 1.2.1.27). Catalysed by malonate-semialdehyde dehydrogenase (acetylating) / methylmalonate-semialdehyde dehydrogenase: LVJ94_16090.
L-Isoleucine <=> (S)-3-Methyl-2-oxopentanoic acid. L-Isoleucine + 2-Oxoglutarate <=> (S)-3-Methyl-2-oxopentanoic acid + L-Glutamate (R02199, EC 2.6.1.42). Catalysed by branched-chain amino acid aminotransferase: LVJ94_02050, LVJ94_18935.

Other genes on the map
LVJ94_11375: CoA transferase subunit
LVJ94_11370: CoA transferase subunit
